A KEGG organism pathway
Organism: Tsuneonella dongtanensis (Prokaryotes > Bacteria > Alphaproteobacteria > Tsuneonella)
Projected from a reference pathway through KEGG orthologs, so not all of it need apply to this organism.

## Genes
  ldc (A6F68_01865): Lysine/ornithine decarboxylase [K01581; EC 4.1.1.17]
  petA (A6F68_00613): Ubiquinol-cytochrome c reductase iron-sulfur subunit [K00411; EC 7.1.1.8]

Name of this pathway: Efferocytosis - Tsuneonella dongtanensis
KEGG pathway ado04148
Class: Cellular Processes > Transport and catabolism
